Organism: Ignatzschineria ureiclastica. Proteins placed by automatic annotation (unreviewed entries).

Sub-pathway: FAD from FMN
Step 1 of 1: FAD synthase (EC 2.7.7.2); riboflavin kinase (EC 2.7.1.26). Genes: DC083_01790 (A0A2U2AH27)
  FMN + ATP + H(+) = FAD + diphosphate [RHEA:17237]
  riboflavin + ATP = FMN + ADP + H(+) [RHEA:14357]

Pathway: FAD biosynthesis (cofactor biosynthesis) in Ignatzschineria ureiclastica.
